A KEGG organism pathway
Organism: Plasmodium reichenowi (Eukaryotes > Protists > Alveolates > Apicomplexans)
Derived from the reference map by orthology, which does not show that the pathway is active here.

Genes
PRSY57_1471900: DNA-directed RNA polymerase, alpha subunit, putative [K03040; EC 2.7.7.6]
PRSY57_1306600: DNA-directed RNA polymerase alpha chain, putative [K03040; EC 2.7.7.6]
PRSY57_0214600: DNA-directed RNA polymerase II second largest subunit, putative [K03010; EC 2.7.7.6]
PRSY57_0317500: DNA-directed RNA polymerase II subunit RPB1, putative [K03006; EC 2.7.7.6]
PRSY57_0921000: DNA-directed RNA polymerase II, putative [K03011]
PRSY57_1303900: DNA-directed RNA polymerase 2, putative [K03008]
PRSY57_0204600: DNA-directed RNA polymerase II 16 kDa subunit, putative [K03012]
PRSY57_1026700: DNA-directed RNA polymerase II, putative [K03015]
PRSY57_0001100: DNA-directed RNA polymerase 2, putative [K03017]
PRSY57_1205900: DNA-directed RNA polymerase III subunit, putative [K03021; EC 2.7.7.6]
PRSY57_1328000: DNA-directed RNA polymerase 3 largest subunit [K03018; EC 2.7.7.6]
PRSY57_1414500: DNA-directed RNA polymerase I/III subunit, putative [K03020]
PRSY57_1141700: DNA-directed RNA polymerase I, putative [K03027]
PRSY57_1420700: DNA-directed RNA polymerase III subunit C, putative [K03025]
PRSY57_1103200: RNA polymerase subunit, putative [K03022]
PRSY57_0205600: transcription factor, putative [K03019]
PRSY57_1133100: DNA-directed RNA polymerase I subunit RPA2, putative [K03002; EC 2.7.7.6]
PRSY57_0508600: RNA polymerase I [K02999; EC 2.7.7.6]
PRSY57_1358100: high mobility group protein B4, putative [K03004]
PRSY57_1363700: DNA-directed RNA polymerase II, putative [K03013]
PRSY57_0302600: DNA-directed RNA polymerase subunit I, putative [K03014]
PRSY57_1213000: RNA polymerase subunit 8c, putative [K03016]
PRSY57_1341700: transcription activator, putative [K03009]
PRSY57_0706300: DNA-directed RNA polymerase 2 8.2 kDa polypeptide, putative [K03007]

Name of this pathway: RNA polymerase - Plasmodium reichenowi
KEGG pathway prei03020
Class: Genetic Information Processing > Transcription
